Lipoprotein biosynthesis (signal peptide cleavage) in Roseovarius spongiae

Class: Protein modification. Proteins placed by automatic annotation (unreviewed entries).

Other members. Genes: lspA (D6850_17640, A0A3A8AQC3), lspA (D6850_01060, A0A3A8AVA9)
